Paraburkholderia_fungorum_MAG_05_testmultiplegenomes (TheMEMOLab/SalmonMicrobialGenomeAtlas_SMGA): Ubiquinone and other terpenoid-quinone biosynthesis
Organism: Paraburkholderia fungorum
19 reactions and 9 genes.

1. Chorismate pyruvate lyase, EC 4.1.3.40
   chorismate → 4-hydroxybenzoate + Pyruvate  (cytosol)
   Genes: Paraburkholderia_fungorum_MAG_05__testmultiplegenomes.RAST.CDS.8450

2. Hydroxybenzoate octaprenyltransferase, EC 2.5.1.39
   4-hydroxybenzoate + all-trans-Octaprenyl diphosphate → 3-Octaprenyl-4-hydroxybenzoate + Diphosphate  (cytosol)
   Genes: Paraburkholderia_fungorum_MAG_05__testmultiplegenomes.RAST.CDS.6253

3. Octaprenyl-hydroxybenzoate decarboxylase, EC 4.1.1.98
   3-Octaprenyl-4-hydroxybenzoate + H+ → 2-Octaprenylphenol + CO2  (cytosol)
   Genes: Paraburkholderia_fungorum_MAG_05__testmultiplegenomes.RAST.CDS.7553 or Paraburkholderia_fungorum_MAG_05__testmultiplegenomes.RAST.CDS.4934

4. R04987
   2-Octaprenylphenol + H+ + NADPH + O2 → 2-Octaprenyl-6-hydroxyphenol + H2O + NADP+  (cytosol)
   Genes: Paraburkholderia_fungorum_MAG_05__testmultiplegenomes.RAST.CDS.7885 or Paraburkholderia_fungorum_MAG_05__testmultiplegenomes.RAST.CDS.1049

5. 2-octaprenyl-6-hydroxyphenol methylase, EC 2.1.1.222
   2-Octaprenyl-6-hydroxyphenol + S-Adenosyl-L-methionine → 2-Octaprenyl-6-methoxyphenol + S-Adenosyl-L-homocysteine + H+  (cytosol)
   Genes: Paraburkholderia_fungorum_MAG_05__testmultiplegenomes.RAST.CDS.4201 or Paraburkholderia_fungorum_MAG_05__testmultiplegenomes.RAST.CDS.4201

6. 2-octaprenyl-6-methoxyphenol hydroxylase (anaerobic)
   2-Octaprenyl-6-methoxyphenol + 2 ATP + 3 H2O + NAD+ → 2-Octaprenyl-6-methoxy-1,4-benzoquinol + 2 ADP + 3 H+ + NADH + 2 phosphate  (cytosol)

7. 2-Octaprenyl-6-methoxy-benzoquinol methylase, EC 2.1.1.201
   2-Octaprenyl-6-methoxy-1,4-benzoquinol + S-Adenosyl-L-methionine → 2-Octaprenyl-3-methyl-6-methoxy- 1,4-benzoquinol + S-Adenosyl-L-homocysteine + H+  (cytosol)
   Genes: Paraburkholderia_fungorum_MAG_05__testmultiplegenomes.RAST.CDS.4920

8. 2-Octaprenyl-3-methyl-6-methoxy-1,4-benzoquinol hydroxylase (anaerobic)
   2-Octaprenyl-3-methyl-6-methoxy- 1,4-benzoquinol + 2 ATP + 3 H2O + NAD+ → 2-Octaprenyl-3-methyl-5-hydroxy-6-methoxy-1,4-benzoquinol + 2 ADP + 3 H+ + NADH + 2 phosphate  (cytosol)

9. 3-Dimethylubiquinonol 3-methyltransferase, EC 2.1.1.64
   2-Octaprenyl-3-methyl-5-hydroxy-6-methoxy-1,4-benzoquinol + S-Adenosyl-L-methionine → S-Adenosyl-L-homocysteine + H+ + Ubiquinol-8  (cytosol)
   Genes: Paraburkholderia_fungorum_MAG_05__testmultiplegenomes.RAST.CDS.4201

10. 3-demethylubiquinone-9 3-o-methyltransferase
   S-Adenosyl-L-methionine + 2-Octaprenyl-3-methyl-5-hydroxy-6-methoxy-1,4-benzoquinone ⇌ S-Adenosyl-L-homocysteine + Ubiquinone-8  (cytosol)
   Genes: Paraburkholderia_fungorum_MAG_05__testmultiplegenomes.RAST.CDS.4201 or Paraburkholderia_fungorum_MAG_05__testmultiplegenomes.RAST.CDS.4201

11. rxn03396
   2-Octaprenyl-6-methoxyphenol + NADPH + O2 → 2-Octaprenyl-6-methoxy-1,4-benzoquinone + H2O + H+ + NADP+  (cytosol)
   Genes: Paraburkholderia_fungorum_MAG_05__testmultiplegenomes.RAST.CDS.3196

12. 2-Octaprenylphenol hydroxylase (anaerobic)
   2-Octaprenylphenol + 2 ATP + 3 H2O + NAD+ → 2-Octaprenyl-6-hydroxyphenol + 2 ADP + 3 H+ + NADH + 2 phosphate  (cytosol)

13. isochorismate synthase, EC 5.4.4.2
   chorismate ⇌ Isochorismate  (cytosol)

14. 2-succinyl-6-hydroxy-2,4-cyclohexadiene-1-carboxylate synthase
   Isochorismate + Succinic semialdehyde → 2-Succinyl-6-hydroxy-2,4-cyclohexadiene-1-carboxylate + Pyruvate  (cytosol)

15. O-succinylbenzoate-CoA synthase, EC 4.2.1.113
   2-Succinyl-6-hydroxy-2,4-cyclohexadiene-1-carboxylate → H2O + o-Succinylbenzoate  (cytosol)

16. o-succinylbenzoate-CoA ligase, EC 6.2.1.26
   ATP + CoA + o-Succinylbenzoate → AMP + Diphosphate + O-Succinylbenzoyl-CoA  (cytosol)

17. naphthoate synthase, EC 4.1.3.36
   O-Succinylbenzoyl-CoA → CoA + 1,4-Dihydroxy-2-naphthoate  (cytosol)

18. 1,4-dihydroxy-2-naphthoate octaprenyltransferase, EC 2.5.1.74
   1,4-Dihydroxy-2-naphthoate + H+ + all-trans-Octaprenyl diphosphate → 2-Demethylmenaquinol 8 + CO2 + Diphosphate  (cytosol)

19. S-adenosylmethione:2-demthylmenaquinole methyltransferase (menaquinone 8), EC 2.1.1.163
   2-Demethylmenaquinol 8 + S-Adenosyl-L-methionine → S-Adenosyl-L-homocysteine + H+ + Menaquinol 8  (cytosol)

Genes: Paraburkholderia_fungorum_MAG_05__testmultiplegenomes.RAST.CDS.8450, Paraburkholderia_fungorum_MAG_05__testmultiplegenomes.RAST.CDS.4201, Paraburkholderia_fungorum_MAG_05__testmultiplegenomes.RAST.CDS.6253, Paraburkholderia_fungorum_MAG_05__testmultiplegenomes.RAST.CDS.7885, Paraburkholderia_fungorum_MAG_05__testmultiplegenomes.RAST.CDS.1049, Paraburkholderia_fungorum_MAG_05__testmultiplegenomes.RAST.CDS.4920, Paraburkholderia_fungorum_MAG_05__testmultiplegenomes.RAST.CDS.7553, Paraburkholderia_fungorum_MAG_05__testmultiplegenomes.RAST.CDS.4934, Paraburkholderia_fungorum_MAG_05__testmultiplegenomes.RAST.CDS.3196